Organism: Myxococcus stipitatus DSM 14675. Proteins placed by automatic annotation (unreviewed entries).

Sub-pathway: 7,8-dihydroneopterin triphosphate from GTP
Step 1 of 1: GTP cyclohydrolase I (EC 3.5.4.16). Genes: MYSTI_03415 (L7UAU4)
  GTP + H2O = 7,8-dihydroneopterin 3'-triphosphate + formate + H(+) [RHEA:17473]

Pathway: 7,8-dihydroneopterin triphosphate biosynthesis (cofactor biosynthesis) in Myxococcus stipitatus DSM 14675.
